A KEGG organism pathway
Organism: Candidatus Odyssella acanthamoebae (Prokaryotes > Bacteria > Alphaproteobacteria > Odyssella)
Derived from the reference map by orthology, which does not show that the pathway is active here.

## Genes
  ID47_11195: endonuclease III [K10773; EC 3.2.2.-, 4.2.99.18]
  ID47_07860: 3-methyladenine DNA glycosylase [K03652; EC 3.2.2.21]
  ID47_11460: hypothetical protein [K10563; EC 3.2.2.23, 4.2.99.18]
  ID47_04150: Ada [K13529; EC 3.2.2.21]
  ID47_01740: DNA-3-methyladenine glycosylase [K01246; EC 3.2.2.20]
  ID47_08945: uracil-DNA glycosylase [K21929; EC 3.2.2.27]
  ID47_03725: exodeoxyribonuclease III [K01142; EC 3.1.11.2]
  ID47_02320: DNA polymerase [K02335; EC 2.7.7.7]
  ID47_10855: single-stranded DNA exonuclease [K07462; EC 3.1.-.-]
  ID47_11630: NAD-dependent DNA ligase LigA [K01972; EC 6.5.1.2]

Name of this pathway: Base excision repair - Candidatus Odyssella acanthamoebae
KEGG pathway paca03410
Class: Genetic Information Processing > Replication and repair

Base excision repair (BER) is the predominant DNA damage repair pathway for the processing of small base lesions, derived from oxidation and alkylation damages. BER is normally defined as DNA repair initiated by lesion-specific DNA glycosylases and completed by either of the two sub-pathways: short-patch BER where only one nucleotide is replaced and long-patch BER where 2-13 nucleotides are replaced. Each sub-pathway of BER relies on the formation of protein complexes that assemble at the site of the DNA lesion and facilitate repair in a coordinated fashion. This process of complex formation appears to provide an increase in specificity and efficiency to the BER pathway, thereby facilitating the maintenance of genome integrity by preventing the accumulation of highly toxic repair intermediates.
